Glutamine biosynthesis in Halorhodospira halophila SL1

Genome GCF_000015585.1 (Gammaproteobacteria); 6 of 6 orthologous groups present.

- GdhA, Glutamate dehydrogenase (COG0334; EC 1.4.1.2;EC 1.4.1.4): HHAL_RS00320 (WP_011812878.1, 449 aa)
  L-glutamate + NAD(+) + H2O = 2-oxoglutarate + NH4(+) + NADH + H(+); L-glutamate + NADP(+) + H2O = 2-oxoglutarate + NH4(+) + NADPH + H(+)
- GlnA, Glutamine synthetase (COG0174; EC 6.3.1.2): HHAL_RS06195 (WP_011814015.1, 471 aa), HHAL_RS07955 (WP_011814368.1, 471 aa)
  L-glutamate + NH4(+) + ATP = L-glutamine + ADP + phosphate + H(+)
- GltB1, Glutamate synthase domain 1 (COG0067; EC 1.4.1.13): HHAL_RS05390 (WP_011813855.1, 1486 aa), HHAL_RS08140 (WP_011814403.1, 1553 aa)
  2 L-glutamate + NADP(+) = L-glutamine + 2-oxoglutarate + NADPH + H(+)
- GltB2, Glutamate synthase domain 2 (COG0069; EC 1.4.1.13): HHAL_RS05390 (WP_011813855.1, 1486 aa), HHAL_RS08140 (WP_011814403.1, 1553 aa)
  2 L-glutamate + NADP(+) = L-glutamine + 2-oxoglutarate + NADPH + H(+)
- GltB3, Glutamate synthase domain 3 (COG0070; EC 1.4.1.13): HHAL_RS05390 (WP_011813855.1, 1486 aa), HHAL_RS08140 (WP_011814403.1, 1553 aa)
  2 L-glutamate + NADP(+) = L-glutamine + 2-oxoglutarate + NADPH + H(+)
- GltD, NADPH-dependent glutamate synthase small chain (COG0493; EC 1.4.1.13): HHAL_RS05395 (WP_011813856.1, 469 aa), HHAL_RS05425 (WP_011813862.1, 1165 aa), HHAL_RS08135 (WP_011814402.1, 488 aa), HHAL_RS09900 (WP_011814745.1, 647 aa)
  2 L-glutamate + NADP(+) = L-glutamine + 2-oxoglutarate + NADPH + H(+)
